Dimethylallyl diphosphate biosynthesis in Micromonospora costi

Class: Isoprenoid biosynthesis. Proteins placed by automatic annotation (unreviewed entries).

Sub-pathway: dimethylallyl diphosphate from (2E)-4-hydroxy-3-methylbutenyl diphosphate
Step 1 of 1: 4-hydroxy-3-methylbut-2-enyl diphosphate reductase (EC 1.17.7.4). Genes: ispH (D7193_31830, A0A3A9ZNV8)
  isopentenyl diphosphate + 2 oxidized [2Fe-2S]-[ferredoxin] + H2O = (2E)-4-hydroxy-3-methylbut-2-enyl diphosphate + 2 reduced [2Fe-2S]-[ferredoxin] + 2 H(+) [RHEA:24488]
  dimethylallyl diphosphate + 2 oxidized [2Fe-2S]-[ferredoxin] + H2O = (2E)-4-hydroxy-3-methylbut-2-enyl diphosphate + 2 reduced [2Fe-2S]-[ferredoxin] + 2 H(+) [RHEA:24825]
Step 1 of 1: 4-hydroxy-3-methylbut-2-enyl diphosphate reductase (EC 1.17.7.4). Genes: ispH (D7193_07330, A0A3B0ADG1)
  dimethylallyl diphosphate + 2 oxidized [2Fe-2S]-[ferredoxin] + H2O = (2E)-4-hydroxy-3-methylbut-2-enyl diphosphate + 2 reduced [2Fe-2S]-[ferredoxin] + 2 H(+) [RHEA:24825]
  isopentenyl diphosphate + 2 oxidized [2Fe-2S]-[ferredoxin] + H2O = (2E)-4-hydroxy-3-methylbut-2-enyl diphosphate + 2 reduced [2Fe-2S]-[ferredoxin] + 2 H(+) [RHEA:24488]

Sub-pathway: dimethylallyl diphosphate from isopentenyl diphosphate
Step 1 of 1: isopentenyl-diphosphate Delta-isomerase (EC 5.3.3.2). Genes: idi (D7193_10480, A0A3B0AEM9)
  isopentenyl diphosphate = dimethylallyl diphosphate [RHEA:23284]
